coenzyme A biosynthesis

Organism: Solanum lycopersicum
Source: LycoCyc Gramene table (computationally predicted pathway/genome database)

Steps:
1. (R)-pantothenate + ATP => H+ + (R)-4'-phosphopantothenate + ADP (EC 2.7.1.33; PANTOTHENATE-KIN-RXN)
   enzyme: pantothenate kinase, encoded by SGN-U569615, SGN-U577271, SGN-U562680, SGN-U569613, SGN-U595380, SGN-U592106, SGN-U569612, SGN-U600698
2. (R)-4'-phosphopantothenate + L-cysteine + CTP => (R)-4'-phosphopantothenoyl-L-cysteine + diphosphate + CMP + H+ (EC 6.3.2.5; P-PANTOCYSLIG-RXN)
   enzyme: phosphopantothenoylcysteine synthetase, encoded by SGN-U594832, SGN-U575893
3. H+ + (R)-4'-phosphopantothenoyl-L-cysteine => 4'-phosphopantetheine + CO2 (EC 4.1.1.36; P-PANTOCYSDECARB-RXN)
   enzyme: phosphopantothenoylcysteine decarboxylase, encoded by SGN-U596855, SGN-U575540, SGN-U575539
4. H+ + 4'-phosphopantetheine + ATP => 3'-dephospho-CoA + diphosphate (EC 2.7.7.3; PANTEPADENYLYLTRAN-RXN)
   enzyme: 4'-phosphopantetheine adenylyltransferase, encoded by SGN-U571652, SGN-U571650, SGN-U571648, SGN-U596985
5. 3'-dephospho-CoA + ATP => coenzyme A + ADP + H+ (EC 2.7.1.24; DEPHOSPHOCOAKIN-RXN)
   enzyme: dephospho-CoA kinase, encoded by SGN-U582902

Genes (18): SGN-U569615, SGN-U577271, SGN-U562680, SGN-U569613, SGN-U595380, SGN-U592106, SGN-U569612, SGN-U600698, SGN-U594832, SGN-U575893, SGN-U596855, SGN-U575540, SGN-U575539, SGN-U571652, SGN-U571650, SGN-U571648, SGN-U596985, SGN-U582902

Identifier: COA-PWY
Synonyms: CoA biosynthesis
Pathway class: Coenzyme A Biosynthesis
Linked pathways: (R)-4'-phosphopantothenate -> pantothenate biosynthesis I; 3'-dephospho-CoA -> citrate lyase activation
Evidence in the reference record: experimental

Summary (from the reference record of this pathway):
General background: Coenzyme A (CoA) is a cofactor of ubiquitous occurrence in plants, bacteria and animals needed in a large number of enzymatic reactions central to intermediary metabolism, including the oxidation of fatty acids, carbohydrates, and amino acids. Coenzyme A is the common acyl carrier in prokaryotic and eukaryotic cells required for a multitude of reactions for both biosynthetic and degradative pathways amongst others forming derivatives that are key intermediates in energy metabolism [PMID 16415216]. The biosynthesis of CoA is of equal importance with regard to its recognition as a target for antibacterial drug discovery and to the association of human neurodegenerative disorder with mutations in pantothenate kinase [PMID 15893380]. About the pathway: The biosynthesis of CoA is carried out from pantothenate in five enzymatic steps. All of the enzymes involved have been recently identified in Arabidopsis thaliana and the metabolic sequence confirmed in vitro by combining the recombinant enzymes [PMID 12860978]. Pantothenate kinase, the enzyme catalyzing the first step, phosphorylates 4'-phosphopantothenate to 4'-phosphopantothenate followed by the addition of cysteine resulting in the formation of (R)-4'-phospho-N-pantothenoylcysteine (PPC). PPC is decarboxylated in the next reaction to 4'-phosphopantetheine and then in two successive reactions converted to CoA by the enzymatic action of 4'-phosphopantetheine adenylyltransferase and dephospho-CoA kinase [PMID 12860978] [PMID 12614618]. The reactions in the biosynthetic route towards CoA parallel the reaction sequence obtained in bacteria but differ regarding the functionality of the involved enzymes. In plants every step is catalyzed by single monofunctional enzymes, whereas in bacteria and mammals bifunctional enzymes are employed [PMID 16415216].
